2707299.3 (emmamglass/ProbioticsAndWomensHealth): Amino sugar and nucleotide sugar metabolism
Organism: Adlercreutzia hattorii
12 reactions and 15 genes.
The model file names no subsystems; reactions are grouped by the subsystem or pathway that their identifiers have in BiGG, VMH, KEGG or MetaCyc, so a group may be only a fragment of its pathway.
Identifiers like aeq:AEQU_0227 are KEGG genes, often of other species, which seem to stand in for this genome's matching genes.

- D-Glucosamine phosphate <=> D-Glucosamine1-phosphate in the cytosol. Phosphoglucosamine Mutase (EC 5.4.2.10), encoded by aeq:AEQU_0227.
- Acetyl-CoA + D-Glucosamine1-phosphate => CoA + H+ + N-Acetyl-D-glucosamine1-phosphate in the cytosol. Glucosamine-1-Phosphate N-Acetyltransferase (EC 2.3.1.157), encoded by aeq:AEQU_1536.
- N-Acetyl-D-glucosamine1-phosphate + UTP <=> PPi + UDP-N-acetylglucosamine in the cytosol. Udp-N-Acetylglucosamine Diphosphorylase (EC 2.7.7.23), encoded by aeq:AEQU_1536.
- UDP-N-acetylglucosamine + Phosphoenolpyruvate => UDP-N-acetylglucosamine enolpyruvate + Phosphate in the cytosol. Phosphoenolpyruvate:Udp-N-Acetyl-D-Glucosamine 1-Carboxyvinyl-Transferase (EC 2.5.1.7), encoded by pbo:PACID_16910 or aeq:AEQU_1319 or tez:BKM78_00580 or bsd:BLASA_2390.
- NADP + UDP-MurNAc <=> NADPH + H+ + UDP-N-acetylglucosamine enolpyruvate in the cytosol. UDP-N-acetylmuramate:NADP+ oxidoreductase (EC 1.1.1.158, 1.3.1.98), encoded by aeq:AEQU_2003 or aeq:AEQU_1420.
- UDP-MurNAc + NAD <=> NADH + H+ + UDP-N-acetylglucosamine enolpyruvate in the cytosol. UDP-N-acetylmuramate:NADP+ oxidoreductase (EC 1.1.1.158, 1.3.1.98), encoded by aeq:AEQU_2003 or aeq:AEQU_1420.
- UDP-N-acetylglucosamine <=> UDP-N-acetyl-D-mannosamine in the cytosol. UDP-N-acetyl-D-glucosamine 2-epimerase (EC 5.1.3.14), encoded by eyy:EGYY_07130.
- UDP-N-acetyl-D-mannosamine + H2O + 2 NAD <=> UDP-N-acetyl-D-mannosaminouronate + 2 NADH + 3 H+ in the cytosol. UDP-N-acetyl-D-mannosamine:NAD+ 1-oxidoreductase (EC 1.1.1.-, 1.1.1.336), encoded by eyy:EGYY_07120.
- UDP-L-Ara4FN + H+ + Undecaprenylphosphate <=> Undecaprenyl phosphate alpha-L-Ara4FN + UDP in the cytosol. Udp-4-Deoxy-4-Formamido-L-Arabinose:Undecaprenyl-Phosphate 4-Deoxy-4-Formamido-L-Arabinosyltransferase (EC 2.4.2.-, 2.7.8.30), encoded by pchi:PC41400_01305 or ehl:EHLA_3079.
- Chitobiose + H2O <=> 2 N-Acetyl-beta-D-glucosamine in the cytosol. chitobiose N-acetylglucosaminohydrolase (EC 3.2.1.52), encoded by aeq:AEQU_2010.
- H2O + D-Glucosamine phosphate <=> NH3 + 6-O-phosphonato-beta-D-fructofuranose in the cytosol. D-Glucosamine-6-Phosphate Aminohydrolase (Ketol Isomerizing) (EC 3.5.99.6), encoded by aeq:AEQU_1743.
- UDP-L-Ara4O + L-Glutamate <=> UDP-L-Ara4N + 2-Oxoglutarate in the cytosol. rxn07474 (EC 2.6.1.87, 2.6.1.92), encoded by rbd:ALSL_2143.